A KEGG organism pathway
Organism: Frateuria edaphi (Prokaryotes > Bacteria > other Gammaproteobacteria > Frateuria)
The steps and any description are KEGG's general ones. This genome's genes are matched to them by orthology.

Reactions:
  sn-Glycerol 3-phosphate => 1-Acyl-sn-glycerol 3-phosphate. sn-Glycerol 3-phosphate + Acyl-CoA <=> 1-Acyl-sn-glycerol 3-phosphate + CoA (R00851, EC 2.3.1.15). Catalysed by glycerol-3-phosphate O-acyltransferase: plsB (LQ772_15470).
  1-Acyl-sn-glycerol 3-phosphate => Phosphatidate. Phosphatidate + CoA <=> 1-Acyl-sn-glycerol 3-phosphate + Acyl-CoA (R02241, EC 2.3.1.51). Catalysed by 1-acyl-sn-glycerol-3-phosphate acyltransferase: LQ772_02560.
  1,2-Diacyl-sn-glycerol => Phosphatidate. ATP + 1,2-Diacyl-sn-glycerol <=> ADP + Phosphatidate (R02240, EC 2.7.1.107). Catalysed by diacylglycerol kinase (ATP): LQ772_11925.
  Digalactosyl-diacylglycerol => 1,2-Diacyl-3-beta-D-galactosyl-sn-glycerol. Digalactosyl-diacylglycerol + H2O <=> 1,2-Diacyl-3-beta-D-galactosyl-sn-glycerol + D-Galactose (R04470, EC 3.2.1.22). Catalysed by alpha-galactosidase: LQ772_09475.
  D-Glyceraldehyde <=> D-Glycerate. D-Glyceraldehyde + NAD+ + H2O <=> D-Glycerate + NADH + H+ (R01752, EC 1.2.1.3). Catalysed by aldehyde dehydrogenase (NAD+): LQ772_09610.
  D-Glycerate => 3-Phospho-D-glycerate. ATP + D-Glycerate <=> ADP + 3-Phospho-D-glycerate (R01514, EC 2.7.1.31). Catalysed by D-glycerate 3-kinase: LQ772_04195.
  Glycerol <=> D-Glyceraldehyde. Glycerol + NADP+ <=> D-Glyceraldehyde + NADPH + H+ (R01041, EC 1.1.1.2). Catalysed by alcohol dehydrogenase (NADP+): LQ772_05735.

Name of this pathway: Glycerolipid metabolism - Frateuria edaphi
KEGG pathway fed00561
Class: Metabolism > Lipid metabolism
